# Pantothenate and CoA biosynthesis - Rhodococcus triatomae
KEGG pathway rtm00770
Organism: Rhodococcus triatomae (Prokaryotes > Bacteria > Actinomycetota > Rhodococcus)
Genes are placed on KEGG's reference pathway by orthology. The organism may not use every step.
Class: Metabolism > Metabolism of cofactors and vitamins

Coenzyme A biosynthesis, pantothenate => CoA (module M00120, complete in this genome)
(1) Pantothenate => D-4'-Phosphopantothenate. ATP + Pantothenate <=> ADP + D-4'-Phosphopantothenate (R03018, EC 2.7.1.33). Catalysed by type I pantothenate kinase: G4H71_04265; type III pantothenate kinase: G4H71_07845.
(2) D-4'-Phosphopantothenate => (R)-4'-Phosphopantothenoyl-L-cysteine. CTP + D-4'-Phosphopantothenate + L-Cysteine <=> CMP + Diphosphate + (R)-4'-Phosphopantothenoyl-L-cysteine (R04231, EC 6.3.2.5). Catalysed by phosphopantothenoylcysteine decarboxylase / phosphopantothenate---cysteine ligase: coaBC (G4H71_20925).
(3) (R)-4'-Phosphopantothenoyl-L-cysteine => Pantetheine 4'-phosphate. (R)-4'-Phosphopantothenoyl-L-cysteine <=> Pantetheine 4'-phosphate + CO2 (R03269, EC 4.1.1.36). Catalysed by phosphopantothenoylcysteine decarboxylase / phosphopantothenate---cysteine ligase: coaBC.
(4) Pantetheine 4'-phosphate <=> Dephospho-CoA. ATP + Pantetheine 4'-phosphate <=> Diphosphate + Dephospho-CoA (R03035, EC 2.7.7.3). Catalysed by pantetheine-phosphate adenylyltransferase: coaD (G4H71_18905).
(5) Dephospho-CoA => CoA. ATP + Dephospho-CoA <=> ADP + CoA (R00130, EC 2.7.1.24). Catalysed by dephospho-CoA kinase: G4H71_00280.

Pantothenate biosynthesis, valine/L-aspartate => pantothenate (module M00119, partly present)
(1) L-Valine <=> 3-Methyl-2-oxobutanoic acid. L-Valine + 2-Oxoglutarate <=> 3-Methyl-2-oxobutanoic acid + L-Glutamate (R01214, EC 2.6.1.42). Catalysed by branched-chain amino acid aminotransferase: G4H71_01120, G4H71_13960.
(2) 3-Methyl-2-oxobutanoic acid => 2-Dehydropantoate. 5,10-Methylenetetrahydrofolate + 3-Methyl-2-oxobutanoic acid + H2O <=> Tetrahydrofolate + 2-Dehydropantoate (R01226, EC 2.1.2.11). Catalysed by 3-methyl-2-oxobutanoate hydroxymethyltransferase: panB (G4H71_01210).
(3) 2-Dehydropantoate <=> (R)-Pantoate. Reaction R02472. No gene is listed for this step.
(4) New starting compound: L-Aspartate => beta-Alanine. L-Aspartate <=> beta-Alanine + CO2 (R00489, EC 4.1.1.11). Catalysed by aspartate 1-decarboxylase: G4H71_04190, G4H71_07850.
(5) (R)-Pantoate + beta-Alanine => Pantothenate. ATP + (R)-Pantoate + beta-Alanine <=> AMP + Diphosphate + Pantothenate (R02473, EC 6.3.2.1). Catalysed by pantoate--beta-alanine ligase: G4H71_07855.

Further reactions
- 3-Aminopropanal => beta-Alanine. 3-Aminopropanal + NAD+ + H2O <=> beta-Alanine + NADH + H+ (R00904, EC 1.2.1.3). Catalysed by aldehyde dehydrogenase (NAD+): G4H71_12775.
- Pantetheine 4'-phosphate <=> Dephospho-CoA. Dephospho-CoA + H2O <=> Pantetheine 4'-phosphate + AMP (R03036, EC 3.6.1.9). Catalysed by nucleoside triphosphate diphosphatase: G4H71_04705.
- CoA + Apo-[acyl-carrier protein] => Acyl-carrier protein + Adenosine 3',5'-bisphosphate. CoA + Apo-[acyl-carrier protein] <=> Adenosine 3',5'-bisphosphate + Acyl-carrier protein (R01625, EC 2.7.8.7). Catalysed by holo-[acyl-carrier protein] synthase: G4H71_02265; enterobactin synthetase component D / holo-[acyl-carrier protein] synthase: G4H71_19450.
- Acyl-carrier protein => Pantetheine 4'-phosphate + Apo-[acyl-carrier protein]. Acyl-carrier protein + H2O <=> Pantetheine 4'-phosphate + Apo-[acyl-carrier protein] (R01623, EC 3.1.4.14). Catalysed by [acyl-carrier-protein] phosphodiesterase: G4H71_19445.
- Pyruvate => (S)-2-Acetolactate. (S)-2-Acetolactate + CO2 <=> 2 Pyruvate (R00226, EC 2.2.1.6). Catalysed by acetolactate synthase I/II/III large subunit: G4H71_07100, G4H71_18750; acetolactate synthase I/III small subunit: ilvN (G4H71_18755).
- (S)-2-Acetolactate => (R)-2,3-Dihydroxy-3-methylbutanoate. (R)-2,3-Dihydroxy-3-methylbutanoate + NADP+ <=> (S)-2-Acetolactate + NADPH + H+ (R04439, EC 1.1.1.86). Catalysed by ketol-acid reductoisomerase: ilvC (G4H71_18760).
- (R)-2,3-Dihydroxy-3-methylbutanoate => 3-Methyl-2-oxobutanoic acid. (R)-2,3-Dihydroxy-3-methylbutanoate <=> 3-Methyl-2-oxobutanoic acid + H2O (R04441, EC 4.2.1.9). Catalysed by dihydroxy-acid dehydratase: ilvD (G4H71_12375), ilvD (G4H71_18740).
- Pantetheine => Pantetheine 4'-phosphate. ATP + Pantetheine <=> ADP + Pantetheine 4'-phosphate (R02971, EC 2.7.1.33). Catalysed by type I pantothenate kinase: G4H71_04265; type III pantothenate kinase: G4H71_07845.
- N-((R)-Pantothenoyl)-L-cysteine => (R)-4'-Phosphopantothenoyl-L-cysteine. ATP + N-((R)-Pantothenoyl)-L-cysteine <=> ADP + (R)-4'-Phosphopantothenoyl-L-cysteine (R04391, EC 2.7.1.33). Catalysed by type I pantothenate kinase: G4H71_04265; type III pantothenate kinase: G4H71_07845.

Other genes on the map
- /: holo-[acyl-carrier protein] synthase [EC:6.3.2.14 2.7.8.7]

Compounds on the reference map, across all species
CoA; Pyruvate; L-Aspartate; Adenosine 3',5'-bisphosphate; L-Cysteine; beta-Alanine; Uracil; 3-Methyl-2-oxobutanoic acid; L-Valine; Acyl-carrier protein; 5,6-Dihydrouracil; (R)-Pantoate; Spermine; Pantetheine; Pantothenate; Dephospho-CoA; 2-Dehydropantoate; (R)-4-Dehydropantoate; (R)-3,3-Dimethylmalate; Pantetheine 4'-phosphate; 3-Ureidopropionate; D-4'-Phosphopantothenate; Apo-[acyl-carrier protein]; N-((R)-Pantothenoyl)-L-cysteine; (R)-2,3-Dihydroxy-3-methylbutanoate; (R)-4'-Phosphopantothenoyl-L-cysteine; 3-Aminopropanal; Pantothenol; (S)-2-Acetolactate; (R)-4-Phosphopantoate

Modules complete in this genome
- Valine/isoleucine biosynthesis, pyruvate => valine / 2-oxobutanoate => isoleucine (M00019)
- Coenzyme A biosynthesis, pantothenate => CoA (M00120)

Related pathways
- Glycolysis / Gluconeogenesis; Pyrimidine metabolism; Alanine, aspartate and glutamate metabolism; Cysteine and methionine metabolism; Arginine and proline metabolism; beta-Alanine metabolism; Propanoate metabolism
